Acetyl-CoA biosynthesis in Streptomyces griseofuscus

Class: Metabolic intermediate biosynthesis. Proteins placed by automatic annotation (unreviewed entries).

Sub-pathway: acetyl-CoA from acetate
Step 1 of 2: acetate kinase (EC 2.7.2.1). Genes: ackA (CQW44_22015, A0A3R8RYZ1)
  acetate + ATP = acetyl phosphate + ADP [RHEA:11352]
Step 2 of 2: phosphate acetyltransferase (EC 2.3.1.8). Genes: CQW44_22010 (A0A426S2Y9)
  acetyl-CoA + phosphate = acetyl phosphate + CoA [RHEA:19521]
